# Kctd14
Organism: Rattus norvegicus (translated from human by orthology)
Identifier: F1M0C4

Regulation collected from pathway and interaction resources:
- E2f4 regulates transcription of Kctd14 [HTRIdb; PMID 17531812]
- Binding partners, no direction known: Stk16 [HuRI, IntAct; PMID 25416956, 29892012]